Histidine biosynthesis in Geitlerinema PCC 7407

Genome GCF_000317045.1 (Cyanobacteriota); 10 of 11 orthologous groups present.

- PrsA, Phosphoribosylpyrophosphate synthetase (COG0462; EC 2.7.6.1): GEI7407_RS14755 (WP_015173002.1, 339 aa)
  D-ribose 5-phosphate + ATP = 5-phospho-alpha-D-ribose 1-diphosphate + AMP + H(+)
- HisG, ATP phosphoribosyltransferase (COG0040; EC 2.4.2.17): GEI7407_RS18700 (WP_041269255.1, 214 aa)
  1-(5-phospho-beta-D-ribosyl)-ATP + diphosphate = 5-phospho-alpha-D-ribose 1-diphosphate + ATP
- HisI2, Phosphoribosyl-ATP pyrophosphohydrolase (COG0140; EC 3.6.1.31): GEI7407_RS08230 (WP_015171685.1, 209 aa)
  1-(5-phospho-beta-D-ribosyl)-ATP + H2O = 1-(5-phospho-beta-D-ribosyl)-5'-AMP + diphosphate + H(+)
- HisI1, Phosphoribosyl-AMP cyclohydrolase (COG0139; EC 3.5.4.19): GEI7407_RS08230 (WP_015171685.1, 209 aa)
  1-(5-phospho-beta-D-ribosyl)-5'-AMP + H2O = 1-(5-phospho-beta-D-ribosyl)-5-[(5-phospho-beta-D-ribosylamino)methylideneamino]imidazole-4-carboxamide
- HisA, Phosphoribosylformimino-5-aminoimidazole carboxamide ribonucleotide (ProFAR) isomerase (COG0106; EC 5.3.1.16): GEI7407_RS09445 (WP_015171922.1, 255 aa)
  1-(5-phospho-beta-D-ribosyl)-5-[(5-phospho-beta-D-ribosylamino)methylideneamino]imidazole-4-carboxamide = 5-[(5-phospho-1-deoxy-D-ribulos-1-ylimino)methylamino]-1-(5-phospho-beta-D-ribosyl)imidazole-4-carboxamide
- HisF, Imidazole glycerol-phosphate, synthase subunit (COG0107; EC 4.3.2.10): GEI7407_RS01970 (WP_015170446.1, 256 aa)
  5-[(5-phospho-1-deoxy-D-ribulos-1-ylimino)methylamino]-1-(5-phospho-beta-D-ribosyl)imidazole-4-carboxamide + L-glutamine = D-erythro-1-(imidazol-4-yl)glycerol 3-phosphate + 5-amino-1-(5-phospho-beta-D-ribosyl)imidazole-4-carboxamide + L-glutamate + H(+)
- HisH, Imidazole glycerol-phosphate synthase, glutamine amidotransferase subunit (COG0118; EC 4.3.2.10): GEI7407_RS17595 (WP_015173562.1, 213 aa)
  5-[(5-phospho-1-deoxy-D-ribulos-1-ylimino)methylamino]-1-(5-phospho-beta-D-ribosyl)imidazole-4-carboxamide + L-glutamine = D-erythro-1-(imidazol-4-yl)glycerol 3-phosphate + 5-amino-1-(5-phospho-beta-D-ribosyl)imidazole-4-carboxamide + L-glutamate + H(+)
- HisB2, Imidazole glycerol-phosphate dehydratase (COG0131; EC 4.2.1.19): GEI7407_RS04700 (WP_015170984.1, 213 aa)
  D-erythro-1-(imidazol-4-yl)glycerol 3-phosphate = 3-(imidazol-4-yl)-2-oxopropyl phosphate + H2O
- HisB1/GmhB, Histidinol phosphatase, HAD superfamily (COG0241; EC 3.1.3.15): GEI7407_RS16095 (WP_015173265.1, 197 aa)
  L-histidinol phosphate + H2O = L-histidinol + phosphate
- HisD, Histidinol dehydrogenase (COG0141; EC 1.1.1.23): GEI7407_RS14455 (WP_015172941.1, 443 aa)
  L-histidinol + 2 NAD(+) + H2O = L-histidine + 2 NADH + 3 H(+)
Not found in this genome: HIS2 (COG1387)
